Transport, extracellular in Halobacteriovorax marinus SJ
Subsystem of EMBL GEMs Halobacteriovorax marinus SJ, a genome-scale metabolic model of Halobacteriovorax marinus SJ. It holds 28 reactions and 11 genes.
The model file names no subsystems; reactions are grouped by the subsystem or pathway that their identifiers have in BiGG, VMH, KEGG or MetaCyc, so a group may be only a fragment of its pathway.

reaction | equation | compartment | EC | gene rule | PMID
Acetaldehyde reversible transport | Acetaldehyde [extracellular space] ⇌ Acetaldehyde [cytosol] | several | - | none (spontaneous) | -
2 oxoglutarate reversible transport via symport | 2-Oxoglutarate [extracellular space] + H+ [extracellular space] ⇌ 2-Oxoglutarate [cytosol] + H+ [cytosol] | several | - | WP_014243176.1 | -
L arganine reversible transport via proton symport | L-Arginine [extracellular space] + H+ [extracellular space] → L-Arginine [cytosol] + H+ [cytosol] | several | - | WP_014243959.1 | -
ARGtiDF | L-Arginine [extracellular space] ⇌ L-Arginine [cytosol] | several | - | WP_014243959.1 | -
Benzoate transport (diffusion) | Benzoate [extracellular space] ⇌ Benzoate [cytosol] | several | - | none (spontaneous) | -
Choline transport via proton symport | Choline [extracellular space] + H+ [extracellular space] ⇌ Choline [cytosol] + H+ [cytosol] | several | - | WP_014244290.1 | -
CO2 transporter via diffusion | CO2 [extracellular space] ⇌ CO2 [cytosol] | several | - | none (spontaneous) | -
Deoxyadenosine transport in via proton symport | Deoxyadenosine [extracellular space] + H+ [extracellular space] → Deoxyadenosine [cytosol] + H+ [cytosol] | several | - | WP_014245269.1 | -
Deoxycytidine transport in via proton symport | Deoxycytidine [extracellular space] + H+ [extracellular space] → Deoxycytidine [cytosol] + H+ [cytosol] | several | - | WP_014245269.1 | -
Deoxyuridine transport in via proton symport | Deoxyuridine [extracellular space] + H+ [extracellular space] → Deoxyuridine [cytosol] + H+ [cytosol] | several | - | WP_014245269.1 | -
Ethanolamine transport via diffusion  extracellular | Ethanolamine [extracellular space] ⇌ Ethanolamine [cytosol] | several | - | - | -
H2O transport via diffusion | H2O [extracellular space] ⇌ H2O [cytosol] | several | - | none (spontaneous) | -
H2St | Hydrogen sulfide [extracellular space] ⇌ Hydrogen sulfide [cytosol] | several | - | none (spontaneous) | -
Potassium reversible transport  via proton symport | H+ [extracellular space] + Potassium [extracellular space] → H+ [cytosol] + Potassium [cytosol] | several | - | WP_014245500.1 or WP_044557287.1 or (WP_014245500.1 and WP_014245501.1) | -
LYStiDF | L-Lysine [extracellular space] ⇌ L-Lysine [cytosol] | several | - | WP_014243959.1 | -
Sodium proton antiporter  HNA is 11 | Sodium [cytosol] + H+ [extracellular space] → H+ [cytosol] + Sodium [extracellular space] | several | - | WP_014245604.1 or WP_083885952.1 | -
Ammonia reversible transport | Ammonium [extracellular space] ⇌ Ammonium [cytosol] | several | - | none (spontaneous) | -
NO transport (diffusion) | Nitric oxide [extracellular space] ⇌ Nitric oxide [cytosol] | several | - | - | -
O2 transport  diffusion | O2 [extracellular space] ⇌ O2 [cytosol] | several | - | none (spontaneous) | -
Ornithine transport via diffusion | Ornithine [extracellular space] ⇌ Ornithine [cytosol] | several | - | WP_014243959.1 | -
L proline reversible transport via proton symport | H+ [extracellular space] + L-Proline [extracellular space] ⇌ H+ [cytosol] + L-Proline [cytosol] | several | - | WP_014243198.1 or WP_014243581.1 | -
Na+/Proline-L symporter | Sodium [extracellular space] + L-Proline [extracellular space] → Sodium [cytosol] + L-Proline [cytosol] | several | - | WP_014243198.1 or WP_014243581.1 | -
Pyridoxine transport via diffusion | Pyridoxine [extracellular space] ⇌ Pyridoxine [cytosol] | several | - | - | -
Spermidine transport out via proton antiport | Spermidine [cytosol] + H+ [extracellular space] → H+ [cytosol] + Spermidine [extracellular space] | several | - | - | -
Succinate transport via proton symport | H+ [extracellular space] + Succinate [extracellular space] ⇌ H+ [cytosol] + Succinate [cytosol] | several | - | WP_014243176.1 | -
Thiamine transport in via proton symport | H+ [extracellular space] + Thiamin [extracellular space] → H+ [cytosol] + Thiamin [cytosol] | several | - | - | -
Urea transport via facilitate diffusion | Urea [extracellular space] ⇌ Urea [cytosol] | several | - | - | -
Uridine transport in via proton symport | H+ [extracellular space] + Uridine [extracellular space] → H+ [cytosol] + Uridine [cytosol] | several | - | WP_014245269.1 | -